MapMan bin: Protein homeostasis > ubiquitin-proteasome system > ubiquitin-fold protein deconjugation > ubiquitin deconjugation
Species: Eucalyptus grandis
Database: MapMan bin assignment (PLAZA 5.0)
Identifier: 19.2.3.1
Parent bin: Protein homeostasis > ubiquitin-proteasome system > ubiquitin-fold protein deconjugation
Child terms with annotated genes: Protein homeostasis > ubiquitin-proteasome system > ubiquitin-fold protein deconjugation > ubiquitin deconjugation > UBP deubiquitinase activities (25); Protein homeostasis > ubiquitin-proteasome system > ubiquitin-fold protein deconjugation > ubiquitin deconjugation > OTU deubiquitinase activities (22); Protein homeostasis > ubiquitin-proteasome system > ubiquitin-fold protein deconjugation > ubiquitin deconjugation > UCH deubiquitinase activities (2)

Protein homeostasis > ubiquitin-proteasome system > ubiquitin-fold protein deconjugation > ubiquitin deconjugation > UBP deubiquitinase activities (25):
- Eucgr.C00319
- Eucgr.C00331
- Eucgr.C00496
- Eucgr.C00512
- Eucgr.E04341
- LOC104414258 (ubiquitin carboxyl-terminal hydrolase 5)
- LOC104414325 (ubiquitin carboxyl-terminal hydrolase 2)
- LOC104415848 (ubiquitin carboxyl-terminal hydrolase 27)
- LOC104418271 (ubiquitin carboxyl-terminal hydrolase 4)
- LOC104421367 (ubiquitin carboxyl-terminal hydrolase 8)
- LOC104425547 (ubiquitin carboxyl-terminal hydrolase 12)
- LOC104433937 (ubiquitin carboxyl-terminal hydrolase 12)
- LOC104436095 (ubiquitin carboxyl-terminal hydrolase 23)
- LOC104438389 (ubiquitin carboxyl-terminal hydrolase 18)
- LOC104438409 (ubiquitin C-terminal hydrolase 22)
- LOC104441602 (ubiquitin carboxyl-terminal hydrolase 9)
- LOC104445851 (ubiquitin carboxyl-terminal hydrolase 26)
- LOC104446806 (ubiquitin carboxyl-terminal hydrolase 8)
- LOC104448022 (ubiquitin carboxyl-terminal hydrolase 16)
- LOC104448641 (ubiquitin carboxyl-terminal hydrolase 25)
- LOC104449171 (ubiquitin carboxyl-terminal hydrolase 17)
- LOC104449948 (ubiquitin carboxyl-terminal hydrolase 7)
- LOC104450046 (ubiquitin carboxyl-terminal hydrolase 15)
- LOC104454073 (ubiquitin carboxyl-terminal hydrolase 13)
- LOC104454566 (ubiquitin carboxyl-terminal hydrolase 24)

Protein homeostasis > ubiquitin-proteasome system > ubiquitin-fold protein deconjugation > ubiquitin deconjugation > OTU deubiquitinase activities (22):
LOC104416040, LOC104457301, LOC104433652, Eucgr.H01692, LOC104416648, LOC104421777, LOC104433960, LOC104425164, LOC104421637, LOC104445485, LOC104421741, LOC104433730, LOC104421776, Eucgr.H01704, LOC104433111, Eucgr.H01701, LOC104426728, Eucgr.H02072, Eucgr.H02068, LOC104419075, LOC104448238, LOC104435556

Protein homeostasis > ubiquitin-proteasome system > ubiquitin-fold protein deconjugation > ubiquitin deconjugation > UCH deubiquitinase activities (2):
LOC104443642, LOC104445789
